Organism: Pseudomonas borbori. Proteins placed by automatic annotation (unreviewed entries).

Sub-pathway: phosphatidylethanolamine from CDP-diacylglycerol
Step 2 of 2: phosphatidylserine decarboxylase (EC 4.1.1.65). Genes: psd (SAMN05216190_11536, A0A1I5S6I2)
  a 1,2-diacyl-sn-glycero-3-phospho-L-serine + H(+) = a 1,2-diacyl-sn-glycero-3-phosphoethanolamine + CO2 [RHEA:20828]

Pathway: phosphatidylethanolamine biosynthesis (phospholipid metabolism) in Pseudomonas borbori.
